Beta-carotene biosynthesis in Tilletiopsis washingtonensis

Class: Carotenoid biosynthesis. Proteins placed by automatic annotation (unreviewed entries).

Member: lycopene beta-cyclase (EC 5.5.1.19); 15-cis-phytoene synthase (EC 2.5.1.32). Genes: FA09DRAFT_329857 (A0A316ZD86)
  gamma-carotene = all-trans-beta-carotene [RHEA:32239]
  all-trans-lycopene = gamma-carotene [RHEA:32219]
  2 (2E,6E,10E)-geranylgeranyl diphosphate = 15-cis-phytoene + 2 diphosphate [RHEA:34475]
